Carbohydrate-active enzymes of one genome, by CAZy family (locus or protein name [GenBank protein]).
Glycoside Hydrolases (GH) in 45 proteins; GlycosylTransferases (GT) in 44 proteins; Carbohydrate Esterases (CE) in 3 proteins; Carbohydrate-Binding Modules (CBM) in 12 proteins

GH1
  EC58_04675 [QBM66006.1]
  EC58_00500 [QBM65229.1]
GH3
  EC58_08775 (BglX) [QBM66756.1]
  EC58_10220 (NagZ) [QBM67007.1]
GH4
  EC58_11125 [QBM67174.1]
  EC58_21815 (MelA) [QBM69127.1]
GH8
  EC58_01430 (BcsZ) [QBM65402.1]
GH13
  EC58_01165 [QBM65356.1]
  EC58_12385 (TreY) [QBM67411.1]
  EC58_20980 (TreC) [QBM68975.1]
GH18+CBM5
  EC58_20110 [QBM68817.1]
GH19
  EC58_10490 [QBM67059.1]
GH19+CBM73
  EC58_18940 [QBM68598.1]
GH23
  EC58_05775 (IagB) [QBM66209.1]
  EC58_13755 (EmtA) [QBM67661.1]
  EC58_22235 [QBM69204.1]
  EC58_04345 (MltC) [QBM65943.1]
  EC58_20295 (SltY) [QBM68853.1]
  EC58_06765 (MltF) [QBM66383.1]
GH23+CBM50+CBM50
  EC58_18800 (MltD) [QBM68577.1]
GH24
  EC58_01495 (fragment) [QBM65415.1]
GH31
  EC58_23160 [QBM69368.1]
  EC58_00620 (YicI) [QBM65249.1]
  EC58_19990 [QBM68793.1]
GH33
  EC58_10780 [QBM67109.1]
GH37
  EC58_13740 [QBM69588.1]
  EC58_01505 (TreF) [QBM65417.1]
GH43
  EC58_19440 [QBM68693.1]
GH73
  EC58_10075 (FlgJ) [QBM66979.1]
  EC58_01170 [QBM65357.1]
GH77
  EC58_01955 (MalQ) [QBM65501.1]
GH102
  EC58_05015 (MltA) [QBM66067.1]
GH103
  EC58_06010 (MltB) [QBM66256.1]
GH105
  EC58_14350 [QBM67768.1]
GH108
  EC58_20120 [QBM68819.1]
GH127
  EC58_01090 [QBM65341.1]
GH186
  EC58_09905 (MdoG) [QBM66947.1]
  EC58_12715 [QBM67474.1]
GHnc
  EC58_00400 [QBM65210.1]
  EC58_10170 (YceG) [QBM66997.1]
GT1
  EC58_06340 [QBM66311.1]
GT2
  EC58_16385 [QBM68138.1]
  EC58_22310 [QBM69219.1]
  EC58_08170 (ArnC) [QBM66642.1]
  EC58_09910 (MdoH) [QBM66948.1]
  EC58_09225 [QBM66839.1]
  EC58_16365 [QBM68134.1]
  EC58_09100 (WcaA) [QBM66814.1]
  EC58_17215 [QBM68287.1]
  EC58_09120 (WcaE) [QBM66818.1]
  EC58_00945 [QBM65312.1]
GT4
  EC58_09110 (WcaC) [QBM66816.1]
  EC58_00885 (WaaB) [QBM65300.1]
  EC58_00910 [QBM65305.1]
  EC58_16380 [QBM68137.1]
  EC58_09220 [QBM66838.1]
  EC58_09175 (WcaL) [QBM66829.1]
  EC58_09145 (WcaI) [QBM66823.1]
  EC58_00870 [QBM65298.1]
GT5
  EC58_01855 (GlgA) [QBM65481.1]
GT8
  EC58_00890 (WaaO) [QBM65301.1]
  EC58_00895 (RfaJ) [QBM65302.1]
GT9
  EC58_00925 (RfaF) [QBM65308.1]
  EC58_00865 (RfaQ) [QBM65297.1]
  EC58_00920 (RfaC) [QBM65307.1]
GT19
  EC58_18960 (LpxB) [QBM68602.1]
GT20
  EC58_14435 (OtsA) [QBM67784.1]
GT26
  EC58_23625 (RffM) [QBM69446.1]
GT28
  EC58_19555 (MurG) [QBM68714.1]
GT30
  EC58_00860 [QBM65296.1]
GT35
  EC58_01950 (MalP) [QBM65500.1]
  EC58_01860 [QBM65482.1]
GT51
  EC58_02055 (MrcA) [QBM65521.1]
  EC58_06955 (PbpC) [QBM66420.1]
  EC58_02895 (MtgA) [QBM65679.1]
  EC58_19160 (MrcB) [QBM68639.1]
GT56
  EC58_23635 [QBM69448.1]
GT73
  EC58_00905 (WaaZ) [QBM65304.1]
GT83
  EC58_08155 (ArnT) [QBM66639.1]
GT119
  EC58_19560 (FtsW) [QBM68715.1]
  EC58_16805 (MrdB) [QBM68210.1]
GT120
  EC58_23630 (WzyE) [QBM69447.1]
GT121
  EC58_00915 (RfaL) [QBM65306.1]
GTnc
  EC58_16360 [QBM68133.1]
CE8
  EC58_16045 [QBM68082.1]
CE9
  EC58_16585 (NagA) [QBM68175.1]
CE11
  EC58_19525 (LpxC) [QBM68708.1]
CBM34+GH13
  EC58_18010 (MalZ) [QBM68437.1]
CBM48+GH13
  EC58_12380 (GlgX) [QBM67410.1]
  EC58_01845 (GlgX) [QBM65479.1]
  EC58_01840 (GlgB) [QBM65478.1]
  EC58_12390 (TreZ) [QBM67412.1]
CBM50
  EC58_05395 (NlpD) [QBM66141.1]
  EC58_04750 [QBM66020.1]
  EC58_14190 (MepM) [QBM67742.1]
  EC58_06225 (LysM) [QBM66288.1]

Name of this entry: Salmonella enterica FSW0104.